Isopentenyl diphosphate biosynthesis via mevalonate pathway in Penicilliopsis zonata CBS 506.65

Class: Isoprenoid biosynthesis. Proteins placed by automatic annotation (unreviewed entries).

Sub-pathway: isopentenyl diphosphate from (R)-mevalonate
Step 1 of 3: mevalonate kinase (EC 2.7.1.36). Genes: ASPZODRAFT_71011 (A0A1L9SBU6)
  (R)-mevalonate + ATP = (R)-5-phosphomevalonate + ADP + H(+) [RHEA:17065]
Step 2 of 3: phosphomevalonate kinase (EC 2.7.4.2). Genes: ASPZODRAFT_126761 (A0A1L9SUT5)
  (R)-5-phosphomevalonate + ATP = (R)-5-diphosphomevalonate + ADP [RHEA:16341]
Step 3 of 3: diphosphomevalonate decarboxylase (EC 4.1.1.33). Genes: ASPZODRAFT_153610 (A0A1L9SC47)
  (R)-5-diphosphomevalonate + ATP = isopentenyl diphosphate + ADP + CO2 + phosphate [RHEA:23732]
